Glycine biosynthesis in Marinobacter maroccanus

Class: Amino-acid biosynthesis. Proteins placed by automatic annotation (unreviewed entries).

Sub-pathway: glycine from L-serine
Step 1 of 1: glycine hydroxymethyltransferase (EC 2.1.2.1). Genes: glyA (KEHDKFFH_17880, A0A2S5Z6C3)
  (6R)-5,10-methylene-5,6,7,8-tetrahydrofolate + glycine + H2O = (6S)-5,6,7,8-tetrahydrofolate + L-serine [RHEA:15481]
